A KEGG organism pathway
Organism: Streptomyces argyrophylli (Prokaryotes > Bacteria > Actinomycetota > Streptomyces)
Genes are placed on KEGG's reference pathway by orthology. The organism may not use every step.

Reactions:
  Urea => CO2. Urea + H2O <=> CO2 + 2 Ammonia (R00131, EC 3.5.1.5). Catalysed by urease subunit alpha: HKX69_10050, HKX69_30180; urease subunit beta: HKX69_30175; urease subunit gamma: HKX69_30170; urease subunit gamma/beta: ureA (HKX69_10055).
  Urea => Urea-1-carboxylate. ATP + Urea + HCO3- <=> ADP + Orthophosphate + Urea-1-carboxylate (R00774, EC 6.3.4.6). Catalysed by urea/guanidine carboxylase: uca (HKX69_00100).
  Urea-1-carboxylate => CO2. Urea-1-carboxylate + H2O <=> 2 CO2 + 2 Ammonia (R00005, EC 3.5.1.54). Catalysed by allophanate hydrolase: HKX69_00105.
  Urea => HCO3-. Urea + 2 H2O <=> HCO3- + 2 Ammonia (R13420, EC 3.5.1.5). Catalysed by urease subunit alpha: HKX69_10050, HKX69_30180; urease subunit beta: HKX69_30175; urease subunit gamma: HKX69_30170; urease subunit gamma/beta: ureA.
  ATP + Guanidine + HCO3- <=> ADP + Orthophosphate + Carboxyguanidine (R13626, EC 6.3.4.26). Catalysed by urea/guanidine carboxylase: uca.
  Carboxyguanidine + H2O <=> Urea-1-carboxylate + Ammonia (R13628, EC 3.5.1.140). Catalysed by carboxyguanidine deiminase: HKX69_00090; carboxyguanidine deiminase: HKX69_00095.

Name of this pathway: Atrazine degradation - Streptomyces argyrophylli
KEGG pathway sarg00791
Class: Metabolism > Xenobiotics biodegradation and metabolism
